Organism: Streptomyces olivoverticillatus. Proteins placed by automatic annotation (unreviewed entries).

Sub-pathway: iminoaspartate from L-aspartate (oxidase route)
Step 1 of 1: L-aspartate oxidase (EC 1.4.3.16); nicotinate-nucleotide diphosphorylase (carboxylating) (EC 2.4.2.19). Genes: FHS39_003408 (A0A7W7LQF4)
  L-aspartate + O2 = iminosuccinate + H2O2 [RHEA:25876]
  nicotinate beta-D-ribonucleotide + CO2 + diphosphate = quinolinate + 5-phospho-alpha-D-ribose 1-diphosphate + 2 H(+) [RHEA:12733]

Sub-pathway: nicotinate D-ribonucleotide from nicotinate
Step 1 of 1: nicotinate phosphoribosyltransferase (EC 6.3.4.21). Genes: FHS39_001188 (A0A7W7LLW4)
  5-phospho-alpha-D-ribose 1-diphosphate + nicotinate + ATP + H2O = nicotinate beta-D-ribonucleotide + ADP + phosphate + diphosphate [RHEA:36163]

Sub-pathway: deamido-NAD(+) from nicotinate D-ribonucleotide
Step 1 of 1: nicotinate-nucleotide adenylyltransferase (EC 2.7.7.18). Genes: nadD (FHS39_001491, A0A7W7LLK9)
  nicotinate beta-D-ribonucleotide + ATP + H(+) = deamido-NAD(+) + diphosphate [RHEA:22860]

Sub-pathway: NAD(+) from deamido-NAD(+) (L-Gln route)
Step 1 of 1: NAD(+) synthase (glutamine-hydrolyzing) (EC 6.3.5.1). Genes: nadE (FHS39_001747, A0A7W7LN71)
  deamido-NAD(+) + L-glutamine + ATP + H2O = L-glutamate + AMP + diphosphate + NAD(+) + H(+) [RHEA:24384]

Sub-pathway: quinolinate from L-kynurenine
Step 2 of 3: kynureninase (EC 3.7.1.3). Genes: kynU (FHS39_002934, A0A7W7PMK8)
  L-kynurenine + H2O = anthranilate + L-alanine + H(+) [RHEA:16813]
  3-hydroxy-L-kynurenine + H2O = 3-hydroxyanthranilate + L-alanine + H(+) [RHEA:25143]

Sub-pathway: quinolinate from iminoaspartate
Step 1 of 1: quinolinate synthase (EC 2.5.1.72). Genes: nadA (FHS39_001807, A0A7W7LNA8)
  iminosuccinate + dihydroxyacetone phosphate = quinolinate + phosphate + 2 H2O + H(+) [RHEA:25888]

Pathway: NAD(+) biosynthesis (cofactor biosynthesis) in Streptomyces olivoverticillatus.
